Carbohydrates and related molecules in Microbacterium resistens NBRC 103078
Subsystem of EMBL GEMs Microbacterium resistens NBRC 103078, a genome-scale metabolic model of Microbacterium resistens NBRC 103078. It holds 7 reactions and 4 genes.
The model file names no subsystems; reactions are grouped by the subsystem or pathway that their identifiers have in BiGG, VMH, KEGG or MetaCyc, so a group may be only a fragment of its pathway.

1. Aldehyde dehydrogenase  propanal  NAD
   H2O + NAD+ + Propanal => 2 H+ + NADH + Propionate (n-C3:0)  (cytosol)
   Genes: WP_067246382.1

2. Aldehyde dehydrogenase  aminoacetaldehyde  NAD
   H2O + NAD+ + Aminoacetaldehyde => Glycine + H+ + NADH  (cytosol)
   Genes: WP_067246382.1

3. Aldehyde dehydrogenase  hexanal  NAD, EC 1.2.1.3, 1.2.1.36, 1.2.1.48
   H2O + NAD+ + Hexanal => 2 H+ + Hexanoate (n-C6:0) + NADH  (cytosol)
   Genes: WP_067246382.1

4. Arabinose reductase, EC 1.1.1.2, 1.1.1.21
   L-Arabinose + H+ + NADPH <=> NADP+ + L Arabinitol  (cytosol)
   Genes: WP_067244040.1

5. FORAMD, EC 3.5.1.49
   H2O + Formamide => Formate + Ammonium  (cytosol)
   Genes: WP_067245671.1

6. Gluconokinase, EC 2.7.1.12
   ATP + D Gluconate => 6-Phospho-D-gluconate + ADP + H+  (cytosol)

7. B phosphoglucomutase, EC 5.4.2.6
   Beta D glucose 6 phosphate <=> Beta D Glucose 1 phosphate  (cytosol)
   Genes: WP_067250141.1